A KEGG organism pathway
Organism: Ahrensia marina (Prokaryotes > Bacteria > Alphaproteobacteria > Ahrensia)
Derived from the reference map by orthology, which does not show that the pathway is active here.

## Reaction sequence 1
1) Pyruvate + Thiamin diphosphate => 2-(alpha-Hydroxyethyl)thiamine diphosphate. Pyruvate + Thiamin diphosphate <=> 2-(alpha-Hydroxyethyl)thiamine diphosphate + CO2 (R00014, EC 1.2.4.1). Catalysed by pyruvate dehydrogenase E1 component subunit alpha: pdhA (ABWH92_13585); pyruvate dehydrogenase E1 component subunit beta: ABWH92_13590; pyruvate dehydrogenase E1 component: ABWH92_08670.
2) 2-(alpha-Hydroxyethyl)thiamine diphosphate + Enzyme N6-(lipoyl)lysine <=> [Dihydrolipoyllysine-residue acetyltransferase] S-acetyldihydrolipoyllysine + Thiamin diphosphate (R03270, EC 1.2.4.1). Catalysed by pyruvate dehydrogenase E1 component subunit alpha: pdhA; pyruvate dehydrogenase E1 component subunit beta: ABWH92_13590; pyruvate dehydrogenase E1 component: ABWH92_08670.
3) [Dihydrolipoyllysine-residue acetyltransferase] S-acetyldihydrolipoyllysine <=> Acetyl-CoA + Enzyme N6-(dihydrolipoyl)lysine. Acetyl-CoA + Enzyme N6-(dihydrolipoyl)lysine <=> CoA + [Dihydrolipoyllysine-residue acetyltransferase] S-acetyldihydrolipoyllysine (R02569, EC 2.3.1.12). Catalysed by pyruvate dehydrogenase E2 component (dihydrolipoyllysine-residue acetyltransferase): ABWH92_13595.
Alternative to steps 1-3: Pyruvate => Acetyl-CoA. Pyruvate + CoA + NAD+ <=> Acetyl-CoA + CO2 + NADH + H+ (R00209, EC 1.2.1.104). Catalysed by pyruvate dehydrogenase E1 component subunit alpha: pdhA; pyruvate dehydrogenase E1 component subunit beta: ABWH92_13590; pyruvate dehydrogenase E1 component: ABWH92_08670; dihydrolipoyl dehydrogenase: lpdA (ABWH92_07000), lpdA (ABWH92_13605); pyruvate dehydrogenase E2 component (dihydrolipoyllysine-residue acetyltransferase): ABWH92_13595.
4) Enzyme N6-(dihydrolipoyl)lysine <=> Enzyme N6-(lipoyl)lysine. Enzyme N6-(dihydrolipoyl)lysine + NAD+ <=> Enzyme N6-(lipoyl)lysine + NADH + H+ (R07618, EC 1.8.1.4). Catalysed by dihydrolipoyl dehydrogenase: lpdA.

## Reaction sequence 2
1) (S)-Malate <=> Pyruvate + CO2. (S)-Malate + NADP+ <=> Pyruvate + CO2 + NADPH + H+ (R00216, EC 1.1.1.40). Catalysed by malate dehydrogenase (oxaloacetate-decarboxylating)(NADP+): ABWH92_03715, ABWH92_15755.
2) Pyruvate <=> Phosphoenolpyruvate. ATP + Pyruvate + Orthophosphate <=> AMP + Phosphoenolpyruvate + Diphosphate (R00206, EC 2.7.9.1). Catalysed by pyruvate, orthophosphate dikinase: ppdK (ABWH92_00385).

## Further reactions
Acetyl phosphate <=> Acetate. ATP + Acetate <=> ADP + Acetyl phosphate (R00315, EC 2.7.2.1). Catalysed by acetate kinase: ABWH92_09665.
Oxaloacetate <=> (S)-Malate. (S)-Malate + NAD+ <=> Oxaloacetate + NADH + H+ (R00342, EC 1.1.1.37). Catalysed by malate dehydrogenase: mdh (ABWH92_07030).
Pyruvate <=> Phosphoenolpyruvate. ATP + Pyruvate + H2O <=> AMP + Phosphoenolpyruvate + Orthophosphate (R00199, EC 2.7.9.2). Catalysed by pyruvate, water dikinase: ABWH92_01320, ppsA (ABWH92_10595).
Phosphoenolpyruvate => Pyruvate. ATP + Pyruvate <=> ADP + Phosphoenolpyruvate (R00200, EC 2.7.1.40). Catalysed by pyruvate kinase: pyk (ABWH92_07815).
Acetate <=> Acetyl adenylate. ATP + Acetate <=> Diphosphate + Acetyl adenylate (R00316, EC 6.2.1.1). Catalysed by acetyl-CoA synthetase: acs (ABWH92_04200), ABWH92_05195.
Acetyl adenylate <=> Acetyl-CoA. Acetyl adenylate + CoA <=> AMP + Acetyl-CoA (R00236, EC 6.2.1.1). Catalysed by acetyl-CoA synthetase: acs, ABWH92_05195.
Acetyl-CoA => Acetoacetyl-CoA. 2 Acetyl-CoA <=> CoA + Acetoacetyl-CoA (R00238, EC 2.3.1.9). Catalysed by acetyl-CoA C-acetyltransferase: ABWH92_04820.
Acetyl-CoA => (S)-Malate. (S)-Malate + CoA <=> Acetyl-CoA + H2O + Glyoxylate (R00472, EC 2.3.3.9). Catalysed by malate synthase: ABWH92_08315.
Pyruvate => Oxaloacetate. ATP + Pyruvate + HCO3- <=> ADP + Orthophosphate + Oxaloacetate (R00344, EC 6.4.1.1). Catalysed by pyruvate carboxylase: pyc (ABWH92_00885).
Acetyl-CoA => Malonyl-CoA. ATP + Acetyl-CoA + HCO3- <=> ADP + Orthophosphate + Malonyl-CoA (R00742, EC 6.4.1.2). Catalysed by acetyl-CoA carboxylase, biotin carboxylase subunit: ABWH92_01405, accC (ABWH92_14630); acetyl-CoA carboxylase carboxyl transferase subunit alpha: ABWH92_05800; acetyl-CoA carboxylase carboxyl transferase subunit beta: accD (ABWH92_01635); acetyl-CoA carboxylase biotin carboxyl carrier protein: ABWH92_01410, accB (ABWH92_14625).
Acetyl-CoA <=> Acetate. Acetyl-CoA + Propanoate <=> Acetate + Propanoyl-CoA (R00928, EC 2.8.3.1). Catalysed by propionate CoA-transferase: ABWH92_10740.
Acetyl-CoA => alpha-Isopropylmalate. alpha-Isopropylmalate + CoA <=> Acetyl-CoA + 3-Methyl-2-oxobutanoic acid + H2O (R01213, EC 2.3.3.13). Catalysed by 2-isopropylmalate synthase: ABWH92_11260, cimA (ABWH92_16785).
(R)-Lactate => Pyruvate. (R)-Lactate + 2 Ferricytochrome c <=> Pyruvate + 2 Ferrocytochrome c + 2 H+ (R00197, EC 1.1.2.4). Catalysed by D-lactate dehydrogenase (cytochrome): ABWH92_13990.
Oxaloacetate <=> Phosphoenolpyruvate. ATP + Oxaloacetate <=> ADP + Phosphoenolpyruvate + CO2 (R00341, EC 4.1.1.49). Catalysed by phosphoenolpyruvate carboxykinase (ATP): ABWH92_01810.
Phosphoenolpyruvate => Pyruvate. Nucleoside triphosphate + Pyruvate <=> NDP + Phosphoenolpyruvate (R02320, EC 2.7.1.40). Catalysed by pyruvate kinase: pyk.
(S)-Malate <=> Fumarate. (S)-Malate <=> Fumarate + H2O (R01082, EC 4.2.1.2). Catalysed by fumarate hydratase, class II: fumC (ABWH92_11115).
Ethanol <=> Acetaldehyde. Ethanol + NAD+ <=> Acetaldehyde + NADH + H+ (R00754, EC 1.1.1.1). Catalysed by S-(hydroxymethyl)glutathione dehydrogenase / alcohol dehydrogenase: ABWH92_18175.
(R)-S-Lactoylglutathione => (R)-Lactate. (R)-S-Lactoylglutathione + H2O <=> Glutathione + (R)-Lactate (R01736, EC 3.1.2.6). Catalysed by hydroxyacylglutathione hydrolase: gloB (ABWH92_04855), ABWH92_09945.
(R)-Lactaldehyde <=> Methylglyoxal. (R)-Lactaldehyde + NAD+ <=> Methylglyoxal + NADH + H+ (R02527, EC 1.1.1.79). Catalysed by glyoxylate/hydroxypyruvate reductase: ABWH92_02620.
(R)-S-Lactoylglutathione <=> Methylglyoxal. (R)-S-Lactoylglutathione <=> Glutathione + Methylglyoxal (R02530, EC 4.4.1.5). Catalysed by lactoylglutathione lyase: gloA (ABWH92_09560).

## Other genes on the map
ABWH92_00845: alpha-hydroxy acid oxidase [K29125; EC 1.1.5.15]

This pathway is Pyruvate metabolism - Ahrensia marina.
KEGG pathway amax00620
Class: Metabolism > Carbohydrate metabolism

## Modules complete in this genome
Pyruvate oxidation, pyruvate => acetyl-CoA (M00307)
CAM (Crassulacean acid metabolism), light (M00169)
